Organism: Haloarcula taiwanensis. Proteins placed by automatic annotation (unreviewed entries).

Sub-pathway: L-tryptophan from chorismate
Step 1 of 5: anthranilate synthase (EC 4.1.3.27). Genes: BVU17_06610 (A0A2H4ZXL1), trpE (BVU17_10195, A0A2H4ZZG3), BVU17_16635 (A0A2H5A3B3)
  chorismate + L-glutamine = anthranilate + pyruvate + L-glutamate + H(+) [RHEA:21732]
Step 2 of 5: anthranilate phosphoribosyltransferase (EC 2.4.2.18). Genes: trpD (BVU17_10205, A0A2H5A2C3)
  N-(5-phospho-beta-D-ribosyl)anthranilate + diphosphate = 5-phospho-alpha-D-ribose 1-diphosphate + anthranilate [RHEA:11768]
Step 3 of 5: phosphoribosylanthranilate isomerase (EC 5.3.1.24). Genes: trpF (BVU17_10200, A0A2H4ZZF9)
  N-(5-phospho-beta-D-ribosyl)anthranilate = 1-(2-carboxyphenylamino)-1-deoxy-D-ribulose 5-phosphate [RHEA:21540]
Step 4 of 5: indole-3-glycerol-phosphate synthase (EC 4.1.1.48). Genes: trpC (BVU17_11680, A0A2H5A0E0)
  1-(2-carboxyphenylamino)-1-deoxy-D-ribulose 5-phosphate + H(+) = (1S,2R)-1-C-(indol-3-yl)glycerol 3-phosphate + CO2 + H2O [RHEA:23476]
Step 5 of 5: tryptophan synthase (EC 4.2.1.20). Genes: trpB (BVU17_11675, A0A2H5A090), trpA (BVU17_11670, A0A2H5A091)
  (1S,2R)-1-C-(indol-3-yl)glycerol 3-phosphate + L-serine = D-glyceraldehyde 3-phosphate + L-tryptophan + H2O [RHEA:10532]

Not placed at a step:
Member: isochorismate synthase (EC 5.4.4.2). Genes: BVU17_07170 (A0A2H4ZXX3)
  chorismate = isochorismate [RHEA:18985]

Pathway: L-tryptophan biosynthesis (amino-acid biosynthesis) in Haloarcula taiwanensis.
